EMBL GEMs Roseovarius indicus B108: Other Amino Acid Metabolism
Organism: Roseovarius indicus B108
3 reactions and 6 genes.
The model file names no subsystems; reactions are grouped by the subsystem or pathway that their identifiers have in BiGG, VMH, KEGG or MetaCyc, so a group may be only a fragment of its pathway.

- H2O + Acetamide -> Acetate + Ammonium in the cytosol. Amidase (EC 3.5.1.4), encoded by RIdsm_RS03775 or RIdsm_RS05670.
- Choline + NAD+ -> Betaine aldehyde + H+ + NADH in the cytosol. Choline dehydrogenase (EC 1.1.1.1), encoded by RIdsm_RS21355 or betA.
- L-Alanine + Reduced glutathione -> Cys-Gly + 5 L Glutamyl L alanine in the cytosol. G glutamyltransferase (EC 2.3.2.2), encoded by RIdsm_RS22700 and ggt.